Heme O biosynthesis in Schinkia azotoformans LMG 9581

Class: Porphyrin-containing compound metabolism. Proteins placed by automatic annotation (unreviewed entries).

Sub-pathway: heme O from protoheme
Step 1 of 1: heme o synthase (EC 2.5.1.141). Genes: ctaB (BAZO_04060, K6D7K4)
  heme b + (2E,6E)-farnesyl diphosphate + H2O = Fe(II)-heme o + diphosphate [RHEA:28070]
